EMBL GEMs Hylemonella gracilis ATCC 19624: Citric Acid Cycle
Organism: Hylemonella gracilis ATCC 19624
11 reactions and 17 genes.
The model file names no subsystems; reactions are grouped by the subsystem or pathway that their identifiers have in BiGG, VMH, KEGG or MetaCyc, so a group may be only a fragment of its pathway.

reaction | equation | compartment | EC | gene rule | PMID
Oxoglutarate dehydrogenase (dihydrolipoamide S-succinyltransferase) | Coenzyme A + S Succinyldihydrolipoamide => Succinyl-CoA + Dihydrolipoamide | cytosol | 2.3.1.61 | WP_006299574.1 | -
Succinyl-CoA synthetase (ADP-forming) | ATP + Coenzyme A + Succinate <=> ADP + Phosphate + Succinyl-CoA | cytosol | 6.2.1.5 | WP_006299001.1 and WP_006299002.1 | -
Fumarase | Fumarate + H2O <=> L-Malate | cytosol | 4.2.1.2 | WP_006297436.1 or WP_006298381.1 | -
Malate dehydrogenase | L-Malate + Nicotinamide adenine dinucleotide <=> H+ + Nicotinamide adenine dinucleotide - reduced + Oxaloacetate | cytosol | 1.1.1.37 | WP_006295993.1 | -
Citrate synthase | Acetyl-CoA + H2O + Oxaloacetate => Citrate + Coenzyme A + H+ | cytosol | 2.3.3.3 | WP_006295986.1 | -
Aconitase | Citrate <=> Isocitrate | cytosol | 4.2.1.3 | WP_006295995.1 or WP_081463525.1 | -
Aconitase (half-reaction B, Isocitrate hydro-lyase) | Cis-Aconitate + H2O <=> Isocitrate | cytosol | 4.2.1.3 | WP_006295995.1 or WP_081463525.1 | -
Isocitrate dehydrogenase (NADP) | Isocitrate + Nicotinamide adenine dinucleotide phosphate <=> 2-Oxoglutarate + CO2 + Nicotinamide adenine dinucleotide phosphate - reduced | cytosol | 1.1.1.42 | WP_006298938.1 | -
2-Oxogluterate dehydrogenase | 2-Oxoglutarate + Coenzyme A + Nicotinamide adenine dinucleotide => CO2 + Nicotinamide adenine dinucleotide - reduced + Succinyl-CoA | cytosol | 2.3.1.61 | (WP_006299396.1 and WP_006299572.1 and WP_006299574.1) or (WP_006299396.1 and WP_006299574.1 and WP_039853518.1) | -
Aconitase (half-reaction A, Citrate hydro-lyase) | Citrate <=> Cis-Aconitate + H2O | cytosol | 4.2.1.3 | WP_006295995.1 or WP_081463525.1 | -
Succinate dehydrogenase | Flavin adenine dinucleotide reduced + Fumarate => Flavin adenine dinucleotide oxidized + Succinate | cytosol | 1.3.5.1 | WP_006295988.1 and WP_006295989.1 and WP_006295990.1 and WP_006295991.1 | -

Genes: WP_006295995.1, WP_081463525.1, WP_006299574.1, WP_006299396.1, WP_006299572.1, WP_039853518.1, WP_006295986.1, WP_006297436.1, WP_006298381.1, WP_006298938.1, WP_006295993.1, WP_006295988.1, WP_006295989.1, WP_006295990.1, WP_006295991.1, WP_006299001.1, WP_006299002.1